# Cobalamin transport and metabolism - Anastrepha obliqua (West Indian fruit fly)
KEGG pathway aoq04980
Organism: Anastrepha obliqua (West Indian fruit fly) (Eukaryotes > Animals > Insects > Diptera)
The steps and any description are KEGG's general ones. This genome's genes are matched to them by orthology.
Only part of this genome's gene assignments is listed here.
Class: Organismal Systems > Digestive system

[Interactions and regulation (reference wiring, genes placed by orthology)]
* Cob(II)alamin binds 129238866 [MMADHC].
* Cob(II)alamin activates 129238866 [MMADHC] by binding.
* 129238866 [MMADHC] changes state to Cob(II)alamin.
* [Methionine synthase]-cob(II)alamin activates 129235633 [MTRR] by binding.

[Genes]
* 129235633: methionine synthase reductase [K00597; EC 1.16.1.8]
* 129238004: peroxiredoxin 1 [K13279; EC 1.11.1.24]
* 129251244: host cell factor-like isoform X1 [K14966]
* 129238866: cobalamin trafficking protein CblD [K26006]
